Organism: Halorubrum sodomense. Proteins placed by automatic annotation (unreviewed entries).

Member: purine-nucleoside phosphorylase (EC 2.4.2.1). Genes: SAMN04487937_1528 (A0A1I6G247)
  a purine D-ribonucleoside + phosphate = a purine nucleobase + alpha-D-ribose 1-phosphate [RHEA:19805]

Pathway: purine nucleoside salvage (purine metabolism) in Halorubrum sodomense.
